MapMan bin: RNA biosynthesis > transcriptional activation > MYB superfamily > MYB-related transcription factor
Species: Ostreococcus lucimarinus
Database: MapMan bin assignment (Mercator4 X4, Ensembl Plants 39)
Identifier: 15.7.2.2
Parent bin: RNA biosynthesis > transcriptional activation > MYB superfamily

Genes assigned to this bin (17):
OSTLU_8087, OSTLU_5960, OSTLU_9418, OSTLU_27356, OSTLU_93163, OSTLU_27049, OSTLU_6612, OSTLU_27410, HXA3501, OSTLU_13931, HXA3502, OSTLU_30541, OSTLU_31513, OSTLU_9264, OSTLU_25549, OSTLU_30413, OSTLU_27481
